Organism: Paragonimus westermani. Proteins placed by automatic annotation (unreviewed entries).

Other members. Genes: DEA37_0012778 (A0A5J4N641), DEA37_0009311 (A0A5J4NK67)

Pathway: molybdopterin biosynthesis (cofactor biosynthesis) in Paragonimus westermani.
